Organism: Brassica oleracea
Source: PlantRegMap (part 1 of 2)
Method: promoter motif matches that lie in conserved elements or pass the FunTFBS conservation filter

Targets with a functional binding site (FunTFBS) (624):
ccmFN1, LOC106292190, LOC106292339, LOC106292369, LOC106292376, LOC106292433, LOC106292460, LOC106292510, LOC106292647, LOC106292754, LOC106292822, LOC106292838, LOC106292867, LOC106292898, LOC106292965, LOC106292968, LOC106293015, LOC106293031, LOC106293048, LOC106293104, LOC106293122, LOC106293158, LOC106293368, LOC106293414, LOC106293502,
LOC106293590, LOC106293624, LOC106293648, LOC106293653, LOC106293780, LOC106293846, LOC106293900, LOC106293938, LOC106293941, LOC106294326, LOC106294401, LOC106294429, LOC106294440, LOC106294441, LOC106294543, LOC106294637, LOC106294768, LOC106294774, LOC106294966, LOC106295025, LOC106295058, LOC106295123, LOC106295128, LOC106295172, LOC106295218,
LOC106295224, LOC106295374, LOC106295387, LOC106295391, LOC106295464, LOC106295510, LOC106295668, LOC106295857, LOC106295875, LOC106295912, LOC106295923, LOC106296318, LOC106296435, LOC106296489, LOC106296548, LOC106296552, LOC106296580, LOC106296631, LOC106296761, LOC106296856, LOC106297012, LOC106297310, LOC106297356, LOC106297686, LOC106297716,
LOC106297867, LOC106297892, LOC106297911, LOC106298459, LOC106298665, LOC106298695, LOC106298751, LOC106298774, LOC106298942, LOC106299011, LOC106299136, LOC106299777, LOC106299790, LOC106299887, LOC106299938, LOC106300023, LOC106300113, LOC106300164, LOC106300165, LOC106300239, LOC106300241, LOC106300319, LOC106300326, LOC106300338, LOC106300384,
LOC106300386, LOC106300453, LOC106300465, LOC106300501, LOC106300540, LOC106300580, LOC106300609, LOC106300761, LOC106300863, LOC106301046, LOC106301161, LOC106301231, LOC106301344, LOC106301346, LOC106301425, LOC106301430, LOC106301501, LOC106301572, LOC106301613, LOC106301624, LOC106301656, LOC106301840, LOC106301914, LOC106301961, LOC106301978,
LOC106302011, LOC106302098, LOC106302672, LOC106302719, LOC106302748, LOC106302914, LOC106302979, LOC106303060, LOC106303148, LOC106303261, LOC106303268, LOC106303273, LOC106303288, LOC106303577, LOC106303601, LOC106303615, LOC106303677, LOC106303826, LOC106303862, LOC106303875, LOC106303906, LOC106304077, LOC106304151, LOC106304171, LOC106304190,
LOC106304266, LOC106304301, LOC106304408, LOC106304583, LOC106304694, LOC106304861, LOC106304909, LOC106304943, LOC106304946, LOC106305081, LOC106305126, LOC106305195, LOC106305257, LOC106305535, LOC106305733, LOC106305735, LOC106305750, LOC106305769, LOC106305866, LOC106305898, LOC106306054, LOC106306106, LOC106306364, LOC106306455, LOC106306493,
LOC106306608, LOC106306673, LOC106306705, LOC106306789, LOC106306808, LOC106306947, LOC106306948, LOC106306951, LOC106307096, LOC106307189, LOC106307463, LOC106307468, LOC106307491, LOC106307503, LOC106307505, LOC106307554, LOC106307571, LOC106307635, LOC106307686, LOC106307690, LOC106307714, LOC106307759, LOC106307847, LOC106307865, LOC106307880,
LOC106307913, LOC106308015, LOC106308110, LOC106308121, LOC106308325, LOC106308348, LOC106308369, LOC106308417, LOC106308572, LOC106308619, LOC106308629, LOC106308728, LOC106308819, LOC106308896, LOC106308988, LOC106309015, LOC106309058, LOC106309161, LOC106309244, LOC106309307, LOC106309311, LOC106309496, LOC106309680, LOC106309814, LOC106309899,
LOC106309972, LOC106310024, LOC106310091, LOC106310281, LOC106310815, LOC106310969, LOC106310994, LOC106311062, LOC106311250, LOC106311261, LOC106311364, LOC106311481, LOC106311488, LOC106311515, LOC106311702, LOC106311769, LOC106311840, LOC106311842, LOC106311906, LOC106311926, LOC106311932, LOC106311936, LOC106312010, LOC106312037, LOC106312095,
LOC106312105, LOC106312162, LOC106312210, LOC106312256, LOC106312264, LOC106312300, LOC106312301, LOC106312353, LOC106312414, LOC106312423, LOC106312465, LOC106312622, LOC106312704, LOC106312727, LOC106312743, LOC106312809, LOC106312835, LOC106312880, LOC106312927, LOC106312958, LOC106313064, LOC106313071, LOC106313114, LOC106313141, LOC106313547,
LOC106313740, LOC106313742, LOC106313806, LOC106313962, LOC106314217, LOC106314599, LOC106315213, LOC106315229, LOC106315345, LOC106315478, LOC106315600, LOC106315727, LOC106315768, LOC106315773, LOC106315803, LOC106315821, LOC106315859, LOC106315921, LOC106316208, LOC106316272, LOC106316350, LOC106316398, LOC106316429, LOC106316564, LOC106316683,
LOC106316709, LOC106316929, LOC106316966, LOC106317183, LOC106317237, LOC106317246, LOC106317385, LOC106317394, LOC106317449, LOC106317499, LOC106317591, LOC106317633, LOC106317655, LOC106317818, LOC106317834, LOC106317925, LOC106317926, LOC106318025, LOC106318117, LOC106318189, LOC106318191, LOC106318279, LOC106318300, LOC106318308, LOC106318313,
LOC106318314, LOC106318422, LOC106318549, LOC106318550, LOC106318592, LOC106318714, LOC106318962, LOC106318998, LOC106319022, LOC106319030, LOC106319212, LOC106319466, LOC106319515, LOC106319523, LOC106319527, LOC106319554, LOC106319575, LOC106319619, LOC106319647, LOC106319663, LOC106319730, LOC106319848, LOC106319923, LOC106320082, LOC106320083,
LOC106320422, LOC106320527, LOC106320560, LOC106320619, LOC106320620, LOC106320654, LOC106320765, LOC106320910, LOC106321020, LOC106321118, LOC106321224, LOC106321272, LOC106321545, LOC106321863, LOC106321975, LOC106322442, LOC106322473, LOC106322582, LOC106322635, LOC106322694, LOC106322809, LOC106322818, LOC106322971, LOC106323413, LOC106323569,
LOC106323583, LOC106323727, LOC106323777, LOC106323787, LOC106323790, LOC106323905, LOC106323975, LOC106324191, LOC106324278, LOC106324287, LOC106324581, LOC106324646, LOC106324655, LOC106324740, LOC106324742, LOC106324773, LOC106324785, LOC106324870, LOC106324923, LOC106325011, LOC106325051, LOC106325138, LOC106325253, LOC106325329, LOC106325385,
LOC106325572, LOC106325680, LOC106325851, LOC106325868, LOC106325895, LOC106326283, LOC106326494, LOC106326509, LOC106326565, LOC106326578, LOC106326650, LOC106326668, LOC106326716, LOC106326815, LOC106326908, LOC106326961, LOC106326972, LOC106326975, LOC106326976, LOC106327015, LOC106327025, LOC106327063, LOC106327169, LOC106327186, LOC106327335,
LOC106327341, LOC106327368, LOC106327459, LOC106327465, LOC106327490, LOC106327512, LOC106327636, LOC106327684, LOC106327820, LOC106327950, LOC106327952, LOC106328050, LOC106328097, LOC106328305, LOC106328404, LOC106328421, LOC106328432, LOC106328460, LOC106328693, LOC106328945, LOC106328950, LOC106329013, LOC106329157, LOC106329161, LOC106329285,
LOC106329371, LOC106329483, LOC106329501, LOC106329623, LOC106329787, LOC106329910, LOC106329991, LOC106330191, LOC106330290, LOC106330298, LOC106330440, LOC106330475, LOC106330543, LOC106330742, LOC106330807, LOC106331007, LOC106331083, LOC106331108, LOC106331152, LOC106331481, LOC106331487, LOC106331508, LOC106331667, LOC106331691, LOC106331715,
LOC106331745, LOC106331749, LOC106331813, LOC106331917, LOC106331985, LOC106332149, LOC106332241, LOC106332342, LOC106332820, LOC106332858, LOC106332921, LOC106332980, LOC106333167, LOC106333261, LOC106333282, LOC106333284, LOC106333337, LOC106333609, LOC106333744, LOC106334189, LOC106334195, LOC106334198, LOC106334249, LOC106334276, LOC106334300,
LOC106334424, LOC106334425, LOC106334452, LOC106334477, LOC106334519, LOC106334529, LOC106334536, LOC106334624, LOC106334935, LOC106335007, LOC106335027, LOC106335046, LOC106335090, LOC106335114, LOC106335122, LOC106335164, LOC106335190, LOC106335304, LOC106335351, LOC106335608, LOC106335644, LOC106335692, LOC106335861, LOC106336020, LOC106336232,
LOC106336234, LOC106336272, LOC106336302, LOC106336380, LOC106336410, LOC106336506, LOC106336791, LOC106336877, LOC106337126, LOC106337354, LOC106337375, LOC106337790, LOC106337808, LOC106337822, LOC106337877, LOC106337883, LOC106337901, LOC106338244, LOC106338259, LOC106338396, LOC106338415, LOC106338768, LOC106339284, LOC106339465, LOC106339587,
LOC106339729, LOC106339890, LOC106339923, LOC106340093, LOC106340150, LOC106340177, LOC106340207, LOC106340298, LOC106340431, LOC106340433, LOC106340464, LOC106340824, LOC106340959, LOC106341096, LOC106341131, LOC106341144, LOC106341247, LOC106341541, LOC106341565, LOC106341606, LOC106341800, LOC106341865, LOC106341988, LOC106342029, LOC106342091,
LOC106342173, LOC106342319, LOC106342407, LOC106342412, LOC106342429, LOC106342463, LOC106342510, LOC106342531, LOC106342604, LOC106342616, LOC106342745, LOC106342892, LOC106343087, LOC106343248, LOC106343339, LOC106343464, LOC106343509, LOC106343554, LOC106343601, LOC106343617, LOC106343666, LOC106343686, LOC106343769, LOC106343770, LOC106343817,
LOC106343849, LOC106343904, LOC106343921, LOC106343976, LOC106344006, LOC106344026, LOC106344192, LOC106344226, LOC106344407, LOC106344602, LOC106344828, LOC106344850, LOC106344980, LOC106345011, TRNAD-GUC, TRNAE-CUC, TRNAF-GAA, TRNAG-CCC, TRNAL-CAG, TRNAM-CAU, TRNAN-GUU, TRNAS-CGA, TRNAS-GCU, trnI

Targets with a motif in a conserved element (2019):
ccmC ccmFC LOC106292167 LOC106292181 LOC106292196 LOC106292258 LOC106292341 LOC106292347 LOC106292445 LOC106292450 LOC106292473 LOC106292478 LOC106292492 LOC106292499 LOC106292528 LOC106292543 LOC106292564 LOC106292591 LOC106292593 LOC106292596 LOC106292625 LOC106292629 LOC106292645 LOC106292648 LOC106292673
LOC106292675 LOC106292715 LOC106292722 LOC106292723 LOC106292781 LOC106292791 LOC106292795 LOC106292806 LOC106292807 LOC106292819 LOC106292856 LOC106292871 LOC106292881 LOC106292885 LOC106292945 LOC106292964 LOC106293057 LOC106293072 LOC106293076 LOC106293105 LOC106293184 LOC106293208 LOC106293241 LOC106293249 LOC106293256
LOC106293396 LOC106293409 LOC106293411 LOC106293461 LOC106293485 LOC106293488 LOC106293522 LOC106293528 LOC106293580 LOC106293686 LOC106293704 LOC106293793 LOC106293810 LOC106293833 LOC106293864 LOC106293891 LOC106293902 LOC106293924 LOC106293949 LOC106294098 LOC106294268 LOC106294304 LOC106294322 LOC106294334 LOC106294352
LOC106294428 LOC106294473 LOC106294514 LOC106294520 LOC106294522 LOC106294566 LOC106294587 LOC106294592 LOC106294617 LOC106294657 LOC106294662 LOC106294664 LOC106294671 LOC106294678 LOC106294698 LOC106294702 LOC106294753 LOC106294755 LOC106294757 LOC106294765 LOC106294776 LOC106294789 LOC106294805 LOC106294807 LOC106294833
LOC106294850 LOC106294870 LOC106294927 LOC106294928 LOC106294958 LOC106294959 LOC106294980 LOC106295007 LOC106295056 LOC106295072 LOC106295138 LOC106295142 LOC106295160 LOC106295181 LOC106295184 LOC106295187 LOC106295195 LOC106295197 LOC106295220 LOC106295234 LOC106295244 LOC106295262 LOC106295317 LOC106295345 LOC106295346
LOC106295356 LOC106295357 LOC106295381 LOC106295382 LOC106295441 LOC106295470 LOC106295471 LOC106295493 LOC106295513 LOC106295520 LOC106295598 LOC106295671 LOC106295708 LOC106295709 LOC106295712 LOC106295725 LOC106295758 LOC106295760 LOC106295763 LOC106295791 LOC106295793 LOC106295849 LOC106295851 LOC106295870 LOC106295880
LOC106295905 LOC106295971 LOC106295994 LOC106296069 LOC106296070 LOC106296071 LOC106296102 LOC106296132 LOC106296170 LOC106296186 LOC106296216 LOC106296232 LOC106296268 LOC106296283 LOC106296315 LOC106296324 LOC106296344 LOC106296355 LOC106296357 LOC106296368 LOC106296412 LOC106296415 LOC106296434 LOC106296463 LOC106296492
LOC106296494 LOC106296508 LOC106296518 LOC106296528 LOC106296538 LOC106296556 LOC106296562 LOC106296652 LOC106296662 LOC106296663 LOC106296664 LOC106296688 LOC106296691 LOC106296729 LOC106296757 LOC106296775 LOC106296794 LOC106296831 LOC106296843 LOC106296850 LOC106296869 LOC106296881 LOC106296895 LOC106296902 LOC106296908
LOC106296934 LOC106296972 LOC106296981 LOC106297003 LOC106297010 LOC106297036 LOC106297058 LOC106297114 LOC106297333 LOC106297346 LOC106297469 LOC106297474 LOC106297545 LOC106297581 LOC106297660 LOC106297682 LOC106297702 LOC106297717 LOC106297753 LOC106297761 LOC106297766 LOC106297767 LOC106297780 LOC106297785 LOC106297903
LOC106297908 LOC106297957 LOC106297967 LOC106297984 LOC106298099 LOC106298151 LOC106298178 LOC106298194 LOC106298204 LOC106298237 LOC106298286 LOC106298296 LOC106298298 LOC106298307 LOC106298372 LOC106298380 LOC106298407 LOC106298408 LOC106298450 LOC106298469 LOC106298477 LOC106298530 LOC106298537 LOC106298553 LOC106298566
LOC106298573 LOC106298585 LOC106298587 LOC106298639 LOC106298644 LOC106298645 LOC106298674 LOC106298690 LOC106298718 LOC106298730 LOC106298855 LOC106298875 LOC106298877 LOC106298955 LOC106298967 LOC106298970 LOC106299006 LOC106299009 LOC106299040 LOC106299042 LOC106299046 LOC106299164 LOC106299175 LOC106299217 LOC106299267
LOC106299306 LOC106299329 LOC106299506 LOC106299523 LOC106299530 LOC106299550 LOC106299643 LOC106299666 LOC106299758 LOC106299769 LOC106299784 LOC106299848 LOC106299853 LOC106299884 LOC106299905 LOC106299916 LOC106299917 LOC106299952 LOC106300034 LOC106300037 LOC106300044 LOC106300063 LOC106300068 LOC106300080 LOC106300096
LOC106300099 LOC106300121 LOC106300133 LOC106300145 LOC106300179 LOC106300185 LOC106300216 LOC106300217 LOC106300230 LOC106300248 LOC106300257 LOC106300277 LOC106300282 LOC106300302 LOC106300303 LOC106300362 LOC106300379 LOC106300414 LOC106300423 LOC106300448 LOC106300455 LOC106300460 LOC106300494 LOC106300497 LOC106300506
LOC106300507 LOC106300525 LOC106300544 LOC106300586 LOC106300589 LOC106300593 LOC106300624 LOC106300709 LOC106300714 LOC106300724 LOC106300739 LOC106300740 LOC106300796 LOC106300800 LOC106300876 LOC106300942 LOC106300953 LOC106301056 LOC106301143 LOC106301144 LOC106301149 LOC106301160 LOC106301166 LOC106301230 LOC106301239
LOC106301241 LOC106301261 LOC106301334 LOC106301342 LOC106301349 LOC106301374 LOC106301418 LOC106301435 LOC106301458 LOC106301467 LOC106301478 LOC106301483 LOC106301514 LOC106301528 LOC106301565 LOC106301591 LOC106301602 LOC106301609 LOC106301619 LOC106301663 LOC106301711 LOC106301790 LOC106301873 LOC106301876 LOC106301916
LOC106301921 LOC106301942 LOC106301971 LOC106301975 LOC106302016 LOC106302029 LOC106302032 LOC106302055 LOC106302084 LOC106302101 LOC106302107 LOC106302140 LOC106302192 LOC106302274 LOC106302317 LOC106302318 LOC106302393 LOC106302397 LOC106302412 LOC106302488 LOC106302538 LOC106302727 LOC106302770 LOC106302972 LOC106303007
LOC106303030 LOC106303037 LOC106303100 LOC106303181 LOC106303207 LOC106303210 LOC106303258 LOC106303284 LOC106303302 LOC106303311 LOC106303323 LOC106303325 LOC106303344 LOC106303385 LOC106303423 LOC106303456 LOC106303473 LOC106303506 LOC106303510 LOC106303565 LOC106303579 LOC106303595 LOC106303609 LOC106303641 LOC106303642
LOC106303644 LOC106303669 LOC106303680 LOC106303705 LOC106303721 LOC106303754 LOC106303783 LOC106303836 LOC106303858 LOC106303863 LOC106303918 LOC106303921 LOC106303932 LOC106303984 LOC106304032 LOC106304035 LOC106304042 LOC106304060 LOC106304079 LOC106304114 LOC106304129 LOC106304186 LOC106304220 LOC106304264 LOC106304306
LOC106304582 LOC106304595 LOC106304611 LOC106304633 LOC106304641 LOC106304680 LOC106304708 LOC106304725 LOC106304824 LOC106304839 LOC106304854 LOC106304915 LOC106304924 LOC106304934 LOC106304957 LOC106304961 LOC106305006 LOC106305011 LOC106305068 LOC106305082 LOC106305110 LOC106305142 LOC106305152 LOC106305161 LOC106305232
LOC106305272 LOC106305299 LOC106305313 LOC106305329 LOC106305359 LOC106305385 LOC106305397 LOC106305424 LOC106305575 LOC106305624 LOC106305626 LOC106305639 LOC106305643 LOC106305706 LOC106305762 LOC106305779 LOC106305806 LOC106305835 LOC106305864 LOC106305874 LOC106305901 LOC106305902 LOC106305912 LOC106305930 LOC106305972
LOC106305977 LOC106306000 LOC106306027 LOC106306050 LOC106306064 LOC106306068 LOC106306091 LOC106306101 LOC106306114 LOC106306123 LOC106306147 LOC106306149 LOC106306170 LOC106306194 LOC106306206 LOC106306208 LOC106306213 LOC106306215 LOC106306216 LOC106306217 LOC106306236 LOC106306321 LOC106306380 LOC106306389 LOC106306416
LOC106306458 LOC106306469 LOC106306484 LOC106306485 LOC106306546 LOC106306585 LOC106306588 LOC106306590 LOC106306595 LOC106306602 LOC106306605 LOC106306629 LOC106306640 LOC106306669 LOC106306713 LOC106306728 LOC106306730 LOC106306759 LOC106306809 LOC106306827 LOC106306854 LOC106306867 LOC106306888 LOC106306890 LOC106306900
LOC106306913 LOC106306978 LOC106306993 LOC106307003 LOC106307016 LOC106307039 LOC106307056 LOC106307082 LOC106307090 LOC106307123 LOC106307127 LOC106307143 LOC106307166 LOC106307177 LOC106307191 LOC106307218 LOC106307222 LOC106307256 LOC106307298 LOC106307368 LOC106307391 LOC106307410 LOC106307418 LOC106307433 LOC106307473
LOC106307523 LOC106307564 LOC106307578 LOC106307592 LOC106307604 LOC106307612 LOC106307619 LOC106307643 LOC106307653 LOC106307665 LOC106307696 LOC106307721 LOC106307731 LOC106307739 LOC106307751 LOC106307756 LOC106307763 LOC106307783 LOC106307790 LOC106307871 LOC106307898 LOC106307907 LOC106307935 LOC106307948 LOC106307957
LOC106307976 LOC106307995 LOC106308011 LOC106308025 LOC106308059 LOC106308067 LOC106308082 LOC106308108 LOC106308122 LOC106308128 LOC106308247 LOC106308296 LOC106308320 LOC106308346 LOC106308420 LOC106308423 LOC106308424 LOC106308427 LOC106308436 LOC106308446 LOC106308513 LOC106308548 LOC106308564 LOC106308618 LOC106308695
LOC106308701 LOC106308708 LOC106308733 LOC106308742 LOC106308753 LOC106308767 LOC106308777 LOC106308811 LOC106308818 LOC106308911 LOC106309071 LOC106309119 LOC106309120 LOC106309170 LOC106309179 LOC106309237 LOC106309273 LOC106309284 LOC106309287 LOC106309344 LOC106309377 LOC106309394 LOC106309406 LOC106309466 LOC106309492
LOC106309495 LOC106309534 LOC106309544 LOC106309546 LOC106309576 LOC106309603 LOC106309618 LOC106309627 LOC106309639 LOC106309659 LOC106309667 LOC106309669 LOC106309671 LOC106309687 LOC106309690 LOC106309756 LOC106309767 LOC106309790 LOC106309792 LOC106309816 LOC106309825 LOC106309852 LOC106309866 LOC106309936 LOC106309939

Regulon: LOC106334193 targets
Product: ethylene-responsive transcription factor LEP-like
